Amino sugar and nucleotide sugar metabolism - Fusobacterium vincentii 3_1_36A2
KEGG pathway fnc00520
Organism: Fusobacterium vincentii 3_1_36A2 (Prokaryotes > Bacteria > Fusobacteriota > Fusobacterium)
The steps and any description are KEGG's general ones. This genome's genes are matched to them by orthology.
Class: Metabolism > Glycan biosynthesis and metabolism

## UDP-MurNAc biosynthesis, Fru-6P => UDP-MurNAc (module M00995, complete in this genome)
(1) D-Fructose 6-phosphate => D-Glucosamine 6-phosphate. L-Glutamine + D-Fructose 6-phosphate <=> L-Glutamate + D-Glucosamine 6-phosphate (R00768, EC 2.6.1.16). Catalysed by glutamine---fructose-6-phosphate transaminase (isomerizing): HMPREF0946_00007.
(2) D-Glucosamine 6-phosphate <=> alpha-D-Glucosamine 1-phosphate. alpha-D-Glucosamine 1-phosphate <=> D-Glucosamine 6-phosphate (R02060, EC 5.4.2.10). Catalysed by phosphoglucosamine mutase: HMPREF0946_00875.
(3) alpha-D-Glucosamine 1-phosphate => N-Acetyl-alpha-D-glucosamine 1-phosphate. Acetyl-CoA + alpha-D-Glucosamine 1-phosphate <=> CoA + N-Acetyl-alpha-D-glucosamine 1-phosphate (R05332, EC 2.3.1.157). Catalysed by bifunctional UDP-N-acetylglucosamine pyrophosphorylase / glucosamine-1-phosphate N-acetyltransferase: HMPREF0946_02089.
(4) N-Acetyl-alpha-D-glucosamine 1-phosphate => UDP-N-acetyl-alpha-D-glucosamine. UTP + N-Acetyl-alpha-D-glucosamine 1-phosphate <=> Diphosphate + UDP-N-acetyl-alpha-D-glucosamine (R00416, EC 2.7.7.23). Catalysed by bifunctional UDP-N-acetylglucosamine pyrophosphorylase / glucosamine-1-phosphate N-acetyltransferase: HMPREF0946_02089.
(5) UDP-N-acetyl-alpha-D-glucosamine => UDP-N-acetyl-3-(1-carboxyvinyl)-D-glucosamine. Phosphoenolpyruvate + UDP-N-acetyl-alpha-D-glucosamine <=> UDP-N-acetyl-3-(1-carboxyvinyl)-D-glucosamine + Orthophosphate (R00660, EC 2.5.1.7). Catalysed by UDP-N-acetylglucosamine 1-carboxyvinyltransferase: HMPREF0946_01203.
(6) UDP-N-acetyl-3-(1-carboxyvinyl)-D-glucosamine => UDP-N-acetylmuramate. UDP-N-acetylmuramate + NAD+ <=> UDP-N-acetyl-3-(1-carboxyvinyl)-D-glucosamine + NADH + H+ (R03191, EC 1.3.1.98). Catalysed by UDP-N-acetylmuramate dehydrogenase: HMPREF0946_01138. Alternatively: UDP-N-acetylmuramate + NADP+ <=> UDP-N-acetyl-3-(1-carboxyvinyl)-D-glucosamine + NADPH + H+ (R03192, EC 1.3.1.98). Catalysed by UDP-N-acetylmuramate dehydrogenase: HMPREF0946_01138.

## UDP-Glc biosynthesis, Glc => UDP-Glc (module M00549, complete in this genome)
(1) alpha-D-Glucose => alpha-D-Glucose 6-phosphate. ATP + alpha-D-Glucose <=> ADP + alpha-D-Glucose 6-phosphate (R01786, EC 2.7.1.2). Catalysed by glucokinase: HMPREF0946_00610.
(2) alpha-D-Glucose 6-phosphate <=> D-Glucose 1-phosphate. D-Glucose 1-phosphate <=> alpha-D-Glucose 6-phosphate (R00959, EC 5.4.2.2). Catalysed by phosphoglucomutase: HMPREF0946_00100.
(3) D-Glucose 1-phosphate <=> UDP-glucose. UTP + D-Glucose 1-phosphate <=> Diphosphate + UDP-glucose (R00289, EC 2.7.7.9). Catalysed by UTP--glucose-1-phosphate uridylyltransferase: HMPREF0946_00719.

## UDP-Gal biosynthesis, Gal => UDP-Gal (module M00554, complete in this genome)
(1) alpha-D-Galactose => alpha-D-Galactose 1-phosphate. ATP + alpha-D-Galactose <=> ADP + alpha-D-Galactose 1-phosphate (R01092, EC 2.7.1.6). Catalysed by galactokinase: HMPREF0946_01847.
(2) alpha-D-Galactose 1-phosphate <=> UDP-alpha-D-galactose. UDP-glucose + alpha-D-Galactose 1-phosphate <=> D-Glucose 1-phosphate + UDP-alpha-D-galactose (R00955, EC 2.7.7.12). Catalysed by UDPglucose--hexose-1-phosphate uridylyltransferase: HMPREF0946_01848.

## Further reactions
* UDP-glucose <=> UDP-alpha-D-galactose (R00291, EC 5.1.3.2). Catalysed by UDP-glucose 4-epimerase: HMPREF0946_01849, HMPREF0946_00865.
* D-Glucosamine 6-phosphate => D-Fructose 6-phosphate. D-Glucosamine 6-phosphate + H2O <=> D-Fructose 6-phosphate + Ammonia (R00765, EC 3.5.99.6). Catalysed by glucosamine-6-phosphate deaminase: HMPREF0946_00589.
* N-Acetyl-D-mannosamine 6-phosphate <=> N-Acetyl-D-glucosamine 6-phosphate. N-Acetyl-D-glucosamine 6-phosphate <=> N-Acetyl-D-mannosamine 6-phosphate (R02087, EC 5.1.3.9). Catalysed by N-acylglucosamine-6-phosphate 2-epimerase: HMPREF0946_01166.
* N-Acetyl-D-glucosamine 6-phosphate => D-Glucosamine 6-phosphate. N-Acetyl-D-glucosamine 6-phosphate + H2O <=> D-Glucosamine 6-phosphate + Acetate (R02059, EC 3.5.1.25). Catalysed by N-acetylglucosamine-6-phosphate deacetylase: HMPREF0946_00579.
* N-Acetyl-D-glucosamine => N-Acetyl-D-glucosamine 6-phosphate. Protein N(pi)-phospho-L-histidine + N-Acetyl-D-glucosamine <=> Protein histidine + N-Acetyl-D-glucosamine 6-phosphate (R05199, EC 2.7.1.193). Catalysed by sugar PTS system EIIA component: HMPREF0946_00388; N-acetylglucosamine PTS system EIICBA or EIICB component: HMPREF0946_01229.
* N-Acetylmuramate => N-Acetylmuramic acid 6-phosphate. N-Acetylmuramate + Protein N(pi)-phospho-L-histidine <=> N-Acetylmuramic acid 6-phosphate + Protein histidine (R08559, EC 2.7.1.192). Catalysed by sugar PTS system EIIA component: HMPREF0946_00388.
* alpha-D-Glucose 6-phosphate <=> beta-D-Fructose 6-phosphate (R02740, EC 5.3.1.9). Catalysed by glucose-6-phosphate isomerase: HMPREF0946_01935.
* alpha-D-Glucose 6-phosphate <=> D-Fructose 6-phosphate (R13199, EC 5.3.1.9). Catalysed by glucose-6-phosphate isomerase: HMPREF0946_01935.
* D-Glucose 1-phosphate <=> ADP-glucose. ATP + D-Glucose 1-phosphate <=> Diphosphate + ADP-glucose (R00948, EC 2.7.7.27). Catalysed by glucose-1-phosphate adenylyltransferase: HMPREF0946_00329, HMPREF0946_00330.
* D-Glucose => alpha-D-Glucose 6-phosphate. Protein N(pi)-phospho-L-histidine + D-Glucose <=> Protein histidine + alpha-D-Glucose 6-phosphate (R02738, EC 2.7.1.199). Catalysed by sugar PTS system EIIA component: HMPREF0946_00388.

## Other genes on the map
* HMPREF0946_01165: N-acetylneuraminate lyase [K01639; EC 4.1.3.3]
* HMPREF0946_01289: hypothetical protein [K15894; EC 4.2.1.115]
* HMPREF0946_01293: hypothetical protein [K13010; EC 2.6.1.102]

## Modules complete in this genome
* UDP-Glc biosynthesis, Glc => UDP-Glc (M00549)
* UDP-Gal biosynthesis, Gal => UDP-Gal (M00554)
* UDP-GlcNAc biosynthesis, prokaryotes, Fru-6P => UDP-GlcNAc (M00909)
* UDP-MurNAc biosynthesis, Fru-6P => UDP-MurNAc (M00995)
